N(7)-methylguanine-tRNA biosynthesis in Pseudochrobactrum asaccharolyticum

Class: tRNA modification. Proteins placed by automatic annotation (unreviewed entries).

Member: tRNA (guanine(46)-N(7))-methyltransferase (EC 2.1.1.33). Genes: trmB (DFR47_102519, A0A366E5T1)
  guanosine(46) in tRNA + S-adenosyl-L-methionine = N(7)-methylguanosine(46) in tRNA + S-adenosyl-L-homocysteine [RHEA:42708]
